Organism: Humulus lupulus

Inferred computationally, by protein orthology, from the curated rice pathway; names of forms and residue numbers follow that pathway's proteins.

Steps in order:

Step 1. homoserine kinase
Equation: homoserine + ATP => O-phospho-L-homoserine + ADP
Takes place in: plastid stroma
Catalysed by: HUMLU_hap_004100F_001.g3.t1 [cytosol], homoserine kinase activity (EC 2.7.1.39)
Where:
  homoserine = L-homoserine
Follows, from another pathway: homoserine dehydrogenase
Leads to: step 2

Step 2. threonine synthase
Equation: O-phospho-L-homoserine + H2O => Pi + L-Thr
Takes place in: cytosol
Catalysed by: HUMLU_hap_007576F.g4.t1, threonine synthase activity (EC 4.2.3.1)
Where:
  L-Thr = L-threonine zwitterion

Participating genes (2): HUMLU_hap_004100F_001.g3.t1, HUMLU_hap_007576F.g4.t1

Name of the pathway: Threonine biosynthesis from homoserine
Plant Reactome R-HLH-1119262; GO: L-threonine biosynthetic process (GO:0009088)

Parent pathway: Amino acid biosynthesis